(S)-allantoin degradation in Wenjunlia vitaminophila

Class: Nitrogen metabolism. Proteins placed by automatic annotation (unreviewed entries).

Sub-pathway: (S)-ureidoglycolate from allantoate (aminidohydrolase route)
Step 1 of 1: allantoicase (EC 3.5.3.4). Genes: alc (AQ490_00610, A0A0T6LZX6)
  allantoate + H2O = (S)-ureidoglycolate + urea [RHEA:11016]
